Pathway: AGE-RAGE signaling pathway in diabetic complications - Macaca fascicularis (crab-eating macaque)
KEGG pathway mcf04933
Organism: Macaca fascicularis (crab-eating macaque) (Eukaryotes > Animals > Mammals > Primates)
Derived from the reference map by orthology, which does not show that the pathway is active here.
Class: Human Diseases > Endocrine and metabolic disease

Advanced glycation end products (AGEs) are a complex group of compounds produced through the non-enzymatic glycation and oxidation of proteins, lipids and nucleic acids, primarily due to aging and under certain pathologic condition such as huperglycemia. Some of the best chemically characterized AGEs include N-epsilon-carboxy-methyl-lysine (CML), N-epsilon-carboxy-ethyl-lysine (CEL), and Imidazolone. The major receptor for AGEs, known as receptor for advanced glycation end products (RAGE or AGER), belongs to the immunoglobulin superfamily and has been described as a pattern recognition receptor. AGE/RAGE signaling elicits activation of multiple intracellular signal pathways involving NADPH oxidase, protein kinase C, and MAPKs, then resulting in NF-kappaB activity. NF-kappa B promotes the expression of pro-inflammatory cytokines such as IL-1, IL-6 and TNF-alpha and a variety of atherosclerosis-related genes, including VCAM-1, tissue factor, VEGF, and RAGE. In addition, JAK-STAT-mediated and PI3K-Akt-dependent pathways are induced via RAGE, which in turn participate in cell proliferation and apoptosis respectively. Hypoxia-mediated induction of Egr-1 was also shown to require the AGE-RAGE interaction. The results of these signal transductions have been reported to be the possible mechanism that initates diabetic complications.

[Interactions and regulation (reference wiring, genes placed by orthology)]
  AGT activates AGTR1.
  AGTR1 indirectly activates TGFB2/TGFB3 and TGFB1.
  TGFB1 activates TGFBR2.
  TGFB2/TGFB3 activates TGFBR2.
  TGFBR1 phosphorylates SMAD2/SMAD3.
  SMAD2/SMAD3 activates SMAD4.
  Calcium cation activates PRKCA group (PRKCA, PRKCB, PRKCD, PRKCE, PRKCZ).
  PRKCA group indirectly activates MAPK3/MAPK1, MAPK12 group (MAPK12, MAPK13, MAPK14, MAPK11) and MAPK9/MAPK10/MAPK8 by phosphorylation.
  PRKCA group indirectly activates NOX1/CYBB/NOX4.
  MAPK12 group indirectly activates JUN and RELA/NFKB1.
  MAPK12 group indirectly activates SMAD2/SMAD3 by phosphorylation.
  JUN induces expression of TGFB1, AGER, VEGFA group (VEGFA, VEGFB, VEGFC, VEGFD), CCL2, SERPINE1, SELE, VCAM1, ICAM1, MMP2, IL1A/IL1B, IL6, CXCL8, TNF, F3, EDN1 and THBD.
  RELA/NFKB1 induces expression of AGER, VEGFA group, CCL2, SERPINE1, SELE, VCAM1, ICAM1, MMP2, IL1A/IL1B, IL6, CXCL8, TNF, F3, EDN1 and THBD.
  MAPK3/MAPK1 indirectly activates JUN and RELA/NFKB1.
  MAPK3/MAPK1 indirectly activates SMAD2/SMAD3 by phosphorylation.
  MAPK9/MAPK10/MAPK8 indirectly activates JUN and RELA/NFKB1.
  [Protein]-N(epsilon)-(carboxymethyl)lysine/[Protein]-N(epsilon)-(carboxyethyl)lysine/[Protein]-pyrraline activates AGER.
  AGER activates NOX1/CYBB/NOX4 and DIAPH1.
  AGER indirectly activates PLCD1 group (PLCD1, PLCD4, PLCD3, PLCB4, PLCB3, PLCB2, PLCB1, PLCG1, PLCG2, PLCE1) and PIK3CA group (PIK3CA, PIK3CB, PIK3CD, PIK3R1, PIK3R2, PIK3R3).
  AGER activates JAK2 by phosphorylation.
  PLCD1 group activates Diacylglycerol and D-myo-Inositol 1,4,5-trisphosphate.
  Diacylglycerol activates PRKCA group.
  DIAPH1 indirectly activates RAC1 group (RAC1, CDC42, 102134837 [RAC1], 102124817 [CDC42], 102125726 [CDC42]).
  RAC1 group indirectly activates MAPK9/MAPK10/MAPK8 and MAPK12 group.
  PIK3CA group indirectly activates AKT2/AKT1/AKT3 and CASP3.
  AKT2/AKT1/AKT3 indirectly activates RELA/NFKB1.
  JAK2 activates STAT3, STAT1/STAT3 and STAT5B/102120556 [STAT5A] by phosphorylation.
  STAT3 induces expression of PIM1 and NFATC1.
  PIM1 indirectly activates NFATC1.
  STAT5B/102120556 [STAT5A] induces expression of CCND1.
  STAT1/STAT3 induces expression of COL1A1/COL1A2.
  HRAS/KRAS/NRAS indirectly activates MAPK3/MAPK1 and MAPK12 group.
  N-Acylsphingosine indirectly activates MAPK9/MAPK10/MAPK8 and MAPK12 group.
  MAPK12 group indirectly activates FOXO1/102139030 [FOXO1] and BAX.
  MAPK12 group indirectly inhibits BCL2.
  BAX indirectly activates CASP3.
  BCL2 indirectly activates CASP3.
  MAPK9/MAPK10/MAPK8 indirectly activates FOXO1/102139030 [FOXO1] and BAX.
  MAPK9/MAPK10/MAPK8 indirectly inhibits BCL2.
  NOS3 indirectly activates MAPK12 group and MAPK9/MAPK10/MAPK8.
  AGER indirectly activates PRKCB.
  PRKCB indirectly activates MAPK9/MAPK10/MAPK8.
  MAPK9/MAPK10/MAPK8 indirectly activates EGR1.

[Genes]
  PIK3CA (102122725): phosphatidylinositol 4,5-bisphosphate 3-kinase catalytic subunit alpha isoform isoform X1 [K00922; EC 2.7.1.153]
  PIK3CB (102142026): phosphatidylinositol 4,5-bisphosphate 3-kinase catalytic subunit beta isoform [K00922; EC 2.7.1.153]
  PIK3CD (102143464): phosphatidylinositol 4,5-bisphosphate 3-kinase catalytic subunit delta isoform isoform X1 [K00922; EC 2.7.1.153]
  PLCG1 (102138726): 1-phosphatidylinositol 4,5-bisphosphate phosphodiesterase gamma-1 isoform X1 [K01116; EC 3.1.4.11]
  MMP2 (101865544): 72 kDa type IV collagenase [K01398; EC 3.4.24.24]
  CDK4 (101925733): cyclin-dependent kinase 4 [K02089; EC 2.7.11.22]
  BAX (102132255): apoptosis regulator BAX isoform X7 [K02159]
  BCL2 (102138212): apoptosis regulator Bcl-2 [K02161]
  CASP3 (102144182): caspase-3 isoform X1 [K02187; EC 3.4.22.56]
  NFKB1 (102138273): nuclear factor NF-kappa-B p105 subunit isoform X3 [K02580]
  PIK3R1 (101866246): phosphatidylinositol 3-kinase regulatory subunit alpha isoform X2 [K02649]
  PIK3R2 (102124804): phosphatidylinositol 3-kinase regulatory subunit beta [K02649]
  PIK3R3 (102137291): phosphatidylinositol 3-kinase regulatory subunit gamma isoform X1 [K02649]
  PRKCA (102135875): protein kinase C alpha type isoform X2 [K02677; EC 2.7.11.13]
  HRAS (102118744): GTPase HRas [K02833]
  TNF (102139631): tumor necrosis factor [K03156]
  F3 (102131431): tissue factor isoform X1 [K03901]
  THBD (102125064): thrombomodulin [K03907]
  SERPINE1 (102147003): plasminogen activator inhibitor 1 [K03982]
  AGTR1 (102130940): type-1 angiotensin II receptor isoform X1 [K04166]
  MAPK3 (102116996): mitogen-activated protein kinase 3 isoform X1 [K04371; EC 2.7.11.24]
  MAPK1 (102145011): mitogen-activated protein kinase 1 [K04371; EC 2.7.11.24]
  IL1A (101926546): interleukin-1 alpha isoform X2 [K04383]
  TGFBR2 (102134273): TGF-beta receptor type-2 isoform X1 [K04388; EC 2.7.11.30]
  RAC1 (101866593): ras-related C3 botulinum toxin substrate 1 isoform X2 [K04392]
  102134837: ras-related C3 botulinum toxin substrate 1-like [K04392]
  CDC42 (101925934): cell division control protein 42 homolog isoform X1 [K04393]
  102124817: cell division control protein 42 homolog [K04393]
  102125726: cell division control protein 42 homolog [K04393]
  MAPK9 (102118497): mitogen-activated protein kinase 9 isoform X1 [K04440; EC 2.7.11.24]
  MAPK10 (102121272): mitogen-activated protein kinase 10 isoform X1 [K04440; EC 2.7.11.24]
  MAPK8 (102126339): mitogen-activated protein kinase 8 isoform X2 [K04440; EC 2.7.11.24]
  MAPK12 (101867305): mitogen-activated protein kinase 12 isoform X1 [K04441; EC 2.7.11.24]
  MAPK13 (101867352): mitogen-activated protein kinase 13 isoform X2 [K04441; EC 2.7.11.24]
  MAPK14 (101926770): mitogen-activated protein kinase 14 isoform X3 [K04441; EC 2.7.11.24]
  MAPK11 (102134421): mitogen-activated protein kinase 11 isoform X1 [K04441; EC 2.7.11.24]
  NFATC1 (102133233): nuclear factor of activated T-cells, cytoplasmic 1 isoform X1 [K04446]
  JAK2 (102119008): tyrosine-protein kinase JAK2 isoform X1 [K04447; EC 2.7.10.2]
  JUN (102126446): transcription factor Jun [K04448]
  AKT2 (102132744): RAC-beta serine/threonine-protein kinase isoform X1 [K04456; EC 2.7.11.1]
  AKT1 (102142406): RAC-alpha serine/threonine-protein kinase [K04456; EC 2.7.11.1]
  AKT3 (102144461): RAC-gamma serine/threonine-protein kinase isoform X4 [K04456; EC 2.7.11.1]
  SMAD2 (101925163): mothers against decapentaplegic homolog 2 isoform X1 [K04500]
  SMAD4 (102142438): mothers against decapentaplegic homolog 4 isoform X1 [K04501]
  CCND1 (102135329): G1/S-specific cyclin-D1 [K04503]
  IL1B (102119749): interleukin-1 beta [K04519]
  TGFBR1 (102115287): TGF-beta receptor type-1 isoform X3 [K04674; EC 2.7.11.30]
  STAT3 (102118402): signal transducer and activator of transcription 3 isoform X1 [K04692]
  PIM1 (102135814): serine/threonine-protein kinase pim-1 [K04702; EC 2.7.11.1]
  RELA (101867324): transcription factor p65 isoform X1 [K04735]
  IL6 (102138971): interleukin-6 precursor [K05405]
  VEGFA (102140241): vascular endothelial growth factor A, long form isoform X1 [K05448]
  VEGFC (102117741): vascular endothelial growth factor C isoform X1 [K05449]
  VEGFD (107126428): vascular endothelial growth factor D [K05449]
  FN1 (102119232): fibronectin isoform X1 [K05717]
  DIAPH1 (101926587): protein diaphanous homolog 1 isoform X2 [K05740]
  PLCD1 (101866682): 1-phosphatidylinositol 4,5-bisphosphate phosphodiesterase delta-1 isoform X2 [K05857; EC 3.1.4.11]
  PLCD4 (102122144): 1-phosphatidylinositol 4,5-bisphosphate phosphodiesterase delta-4 isoform X1 [K05857; EC 3.1.4.11]
  PLCD3 (102138566): 1-phosphatidylinositol 4,5-bisphosphate phosphodiesterase delta-3 isoform X1 [K05857; EC 3.1.4.11]
  PLCB4 (101925220): 1-phosphatidylinositol 4,5-bisphosphate phosphodiesterase beta-4 isoform X2 [K05858; EC 3.1.4.11]
  PLCB3 (102123165): 1-phosphatidylinositol 4,5-bisphosphate phosphodiesterase beta-3 [K05858; EC 3.1.4.11]
  PLCB2 (102136896): 1-phosphatidylinositol 4,5-bisphosphate phosphodiesterase beta-2 isoform X1 [K05858; EC 3.1.4.11]
  PLCB1 (102140615): 1-phosphatidylinositol 4,5-bisphosphate phosphodiesterase beta-1 isoform X1 [K05858; EC 3.1.4.11]
  PLCG2 (102117471): 1-phosphatidylinositol 4,5-bisphosphate phosphodiesterase gamma-2 isoform X1 [K05859; EC 3.1.4.11]
  PLCE1 (102142941): 1-phosphatidylinositol 4,5-bisphosphate phosphodiesterase epsilon-1 isoform X1 [K05860; EC 3.1.4.11]
  PRKCD (102136158): protein kinase C delta type [K06068; EC 2.7.11.13]
  COL1A1 (102128759): collagen alpha-1(I) chain [K06236]
  COL1A2 (102130586): collagen alpha-2(I) chain [K06236]
  COL4A4 (102118598): collagen alpha-4(IV) chain isoform X7 [K06237]
  COL4A3 (102122146): collagen alpha-3(IV) chain isoform X1 [K06237]
  COL4A1 (102122606): collagen alpha-1(IV) chain [K06237]
  COL4A6 (102125366): collagen alpha-6(IV) chain isoform X1 [K06237]
  COL4A5 (102127262): collagen alpha-5(IV) chain isoform X1 [K06237]
  COL4A2 (102131342): collagen alpha-2(IV) chain [K06237]
  ICAM1 (102138837): intercellular adhesion molecule 1 [K06490]
  SELE (102143564): LOW QUALITY PROTEIN: E-selectin [K06494]
  VCAM1 (102131307): vascular cell adhesion protein 1 [K06527]
  CDKN1B (102117954): cyclin-dependent kinase inhibitor 1B isoform X2 [K06624]
  FOXO1 (102116712): forkhead box protein O1 isoform X1 [K07201]
  102139030: LOW QUALITY PROTEIN: forkhead box protein O1-like [K07201]
  KRAS (102131483): GTPase KRas isoform X1 [K07827]
  NRAS (102137913): GTPase NRas [K07828]
  NOX1 (102116010): NADPH oxidase 1 isoform X1 [K08008]
  EGR1 (102128326): early growth response protein 1 [K09203]
  AGT (101926221): angiotensinogen isoform X1 [K09821]
  CXCL8 (102127272): interleukin-8 [K10030]
  STAT1 (101925134): signal transducer and activator of transcription 1-alpha/beta isoform X2 [K11220]
  102120556: signal transducer and activator of transcription 5A [K11223]
  STAT5B (102127060): signal transducer and activator of transcription 5B isoform X1 [K11224]
  NOS3 (102143504): nitric oxide synthase 3 isoform X1 [K13242; EC 1.14.13.39]
  TGFB1 (102129546): transforming growth factor beta-1 proprotein isoform X2 [K13375]
  TGFB2 (101925182): transforming growth factor beta-2 proprotein isoform X1 [K13376]
  TGFB3 (102119907): transforming growth factor beta-3 proprotein isoform X1 [K13377]
  CCL2 (102135739): C-C motif chemokine 2 [K14624]
  EDN1 (102115765): endothelin-1 [K16366]
  VEGFB (102127655): vascular endothelial growth factor B isoform X1 [K16858]
  PRKCE (102127282): protein kinase C epsilon type isoform X1 [K18050; EC 2.7.11.13]
  PRKCZ (101925905): protein kinase C zeta type isoform X1 [K18952; EC 2.7.11.13]
  PRKCB (102116992): protein kinase C beta type isoform X1 [K19662; EC 2.7.11.13]
  COL3A1 (102125232): collagen alpha-1(III) chain [K19720]
  AGER (102121124): advanced glycosylation end product-specific receptor [K19722]
  CYBB (102122418): NADPH oxidase 2 [K21421; EC 1.-.-.-]
  NOX4 (102141873): NADPH oxidase 4 isoform X1 [K21423; EC 1.6.3.-]
  SMAD3 (102146086): mothers against decapentaplegic homolog 3 isoform X2 [K23605]
